Pathway: RNA polymerase - Empidonax traillii (willow flycatcher)
KEGG pathway etl03020
Organism: Empidonax traillii (willow flycatcher) (Eukaryotes > Animals > Birds > Passeriformes)
Projected from a reference pathway through KEGG orthologs, so not all of it need apply to this organism.
Class: Genetic Information Processing > Transcription

[Genes]
  POLR1A (114058523): DNA-directed RNA polymerase I subunit RPA1 [K02999; EC 2.7.7.6]
  POLR1B (114066766): DNA-directed RNA polymerase I subunit RPA2 [K03002; EC 2.7.7.6]
  POLR1F (114054613): DNA-directed RNA polymerase I subunit RPA43 [K03004]
  POLR1E (114055221): DNA-directed RNA polymerase I subunit RPA49 [K03005]
  POLR2L (114070897): DNA-directed RNA polymerases I, II, and III subunit RPABC5 [K03007]
  POLR2J (114056706): DNA-directed RNA polymerase II subunit RPB11 [K03008]
  POLR2K (114067557): DNA-directed RNA polymerases I, II, and III subunit RPABC4 [K03009]
  POLR2B (114061562): DNA-directed RNA polymerase II subunit RPB2 [K03010; EC 2.7.7.6]
  POLR2C (114062512): DNA-directed RNA polymerase II subunit RPB3 [K03011]
  POLR2D (114065418): DNA-directed RNA polymerase II subunit RPB4 [K03012]
  POLR2E (114066397): DNA-directed RNA polymerases I, II, and III subunit RPABC1 [K03013]
  POLR2F (114055393): DNA-directed RNA polymerases I, II, and III subunit RPABC2 [K03014]
  POLR2H (114060801): DNA-directed RNA polymerases I, II, and III subunit RPABC3 [K03016]
  POLR3A (114055805): DNA-directed RNA polymerase III subunit RPC1 [K03018; EC 2.7.7.6]
  POLR3K (114056999): DNA-directed RNA polymerase III subunit RPC11 [K03019]
  114062105: DNA-directed RNA polymerases I and III subunit RPAC2 [K03020]
  POLR3B (114058859): DNA-directed RNA polymerase III subunit RPC2 [K03021; EC 2.7.7.6]
  POLR3H (114058069): DNA-directed RNA polymerase III subunit RPC8 [K03022]
  POLR3C (114072104): DNA-directed RNA polymerase III subunit RPC3 [K03023]
  POLR3G (114054599): DNA-directed RNA polymerase III subunit RPC7 [K03024]
  POLR3GL (114072208): DNA-directed RNA polymerase III subunit RPC7 [K03024]
  POLR3F (114066251): DNA-directed RNA polymerase III subunit RPC6 [K03025]
  POLR1C (114065380): DNA-directed RNA polymerases I and III subunit RPAC1 [K03027]
  POLR3E (114065919): DNA-directed RNA polymerase III subunit RPC5 [K14721]
  CRCP (114060444): DNA-directed RNA polymerase III subunit RPC9 [K25304]
